D-alanine biosynthesis in Saccharomonospora azurea NA-128

Class: Amino-acid biosynthesis. Proteins placed by automatic annotation (unreviewed entries).

Sub-pathway: D-alanine from L-alanine
Step 1 of 1: alanine racemase (EC 5.1.1.1). Genes: SacazDRAFT_03263 (H8G411), SacazDRAFT_00334 (H8G745)
  L-alanine = D-alanine [RHEA:20249]
